N(7)-methylguanine-tRNA biosynthesis in Algibacter marinivivus

Class: tRNA modification. Proteins placed by automatic annotation (unreviewed entries).

Member: tRNA (guanine(46)-N(7))-methyltransferase (EC 2.1.1.33). Genes: trmB (DIS18_03270, A0A2U2X724)
  guanosine(46) in tRNA + S-adenosyl-L-methionine = N(7)-methylguanosine(46) in tRNA + S-adenosyl-L-homocysteine [RHEA:42708]
